Phosphatidylethanolamine biosynthesis in Falsigemmobacter faecalis

Class: Phospholipid metabolism. Proteins placed by automatic annotation (unreviewed entries).

Sub-pathway: phosphatidylethanolamine from CDP-diacylglycerol
Step 2 of 2: phosphatidylserine decarboxylase (EC 4.1.1.65). Genes: psd (EG244_15370, A0A3P3DD42)
  a 1,2-diacyl-sn-glycero-3-phospho-L-serine + H(+) = a 1,2-diacyl-sn-glycero-3-phosphoethanolamine + CO2 [RHEA:20828]
